FAD biosynthesis in Erwinia mallotivora

Class: Cofactor biosynthesis. Proteins placed by automatic annotation (unreviewed entries).

Sub-pathway: FAD from FMN
Step 1 of 1: FAD synthase (EC 2.7.7.2); riboflavin kinase (EC 2.7.1.26). Genes: BG55_08900 (A0A014NPY1)
  FMN + ATP + H(+) = FAD + diphosphate [RHEA:17237]
  riboflavin + ATP = FMN + ADP + H(+) [RHEA:14357]
